(R)-mevalonate degradation in Weissella paramesenteroides ATCC 33313

Class: Metabolic intermediate metabolism. Proteins placed by automatic annotation (unreviewed entries).

Sub-pathway: (S)-3-hydroxy-3-methylglutaryl-CoA from (R)-mevalonate
Step 1 of 1: hydroxymethylglutaryl-CoA reductase (EC 1.1.1.88). Genes: HMPREF0877_0796 (C5RA01)
  (R)-mevalonate + 2 NAD(+) + CoA = (3S)-3-hydroxy-3-methylglutaryl-CoA + 2 NADH + 2 H(+) [RHEA:14833]
